One subsystem of EMBL GEMs Thiorhodospira sibirica ATCC 700588, a genome-scale metabolic model of Thiorhodospira sibirica ATCC 700588: 78 reactions and 43 genes.
The model file names no subsystems; reactions are grouped by the subsystem or pathway that their identifiers have in BiGG, VMH, KEGG or MetaCyc, so a group may be only a fragment of its pathway.

reaction | equation | compartment | EC | gene rule | PMID
Adenylate kinase | AMP + ATP <-> 2 ADP | cytosol | 2.7.4.3 | WP_006788163.1 | -
Adentylate kinase (GTP) | AMP + GTP <-> ADP + GDP | cytosol | 2.7.4.4 | WP_006788163.1 | -
Adenylate cyclase | ATP -> CAMP + Diphosphate | cytosol | 4.6.1.1 | WP_006786640.1 or WP_083824538.1 or (WP_006786698.1 and WP_083824538.1) | -
3',5'-cyclic-nucleotide phosphodiesterase | CAMP + H2O -> AMP + H+ | cytosol | 3.1.4.53 | WP_006786857.1 | -
Ap4A synthetase | 2 ATP + H+ -> P1,P4-Bis(5'-adenosyl) tetraphosphate + Diphosphate | cytosol | 2.7.7 | WP_006787238.1 | -
Ap4A hydrolase | P1,P4-Bis(5'-adenosyl) tetraphosphate + H2O -> 2 ADP + 2 H+ | cytosol | 3.6.1.41 | WP_006787492.1 | -
ATP amine hydrolysis (spontaneous) | ATP + H+ + H2O -> ITP + Ammonium | cytosol | 3.5.4.18 | none (spontaneous) | -
Adentylate kinase (ITP) | AMP + ITP <-> ADP + IDP | cytosol | - | WP_006788163.1 | -
Nucleoside-triphosphatase (ITP) | H2O + ITP -> H+ + IDP + Phosphate | cytosol | 3.6.1.5 | WP_006787511.1 | -
Nucleoside triphosphate pyrophosphorylase (itp) | H2O + ITP -> H+ + IMP + Diphosphate | cytosol | 3.6.1.8 | WP_083824630.1 | -
5'-nucleotidase (IMP) | H2O + IMP -> Inosine + Phosphate | cytosol | 3.1.3.5 | WP_006787474.1 | -
Purine-nucleoside phosphorylase (Inosine) | Inosine + Phosphate <-> Hypoxanthine + Alpha-D-Ribose 1-phosphate | cytosol | 2.4.2.15 | - | -
Hypoxanthine phosphoribosyltransferase (Hypoxanthine) | Hypoxanthine + 5-Phospho-alpha-D-ribose 1-diphosphate -> IMP + Diphosphate | cytosol | 2.4.2.8 | WP_040851524.1 | -
Purine-nucleoside phosphorylase (Deoxyinosine) | Deoxyinosine + Phosphate <-> 2-Deoxy-D-ribose 1-phosphate + Hypoxanthine | cytosol | 2.4.2.4 | - | -
Purine-nucleoside phosphorylase (Deoxyadenosine) | Deoxyadenosine + Phosphate <-> 2-Deoxy-D-ribose 1-phosphate + Adenine | cytosol | 2.4.2.1 | - | -
Adenine deaminase | Adenine + H+ + H2O -> Hypoxanthine + Ammonium | cytosol | 3.5.4.2 | - | -
Cytosine deaminase | Cytosine + H+ + H2O -> Ammonium + Uracil | cytosol | 3.5.4.1 | WP_040851426.1 | -
Uracil phosphoribosyltransferase | 5-Phospho-alpha-D-ribose 1-diphosphate + Uracil -> Diphosphate + UMP | cytosol | 2.4.2.9 | WP_006788145.1 | -
5'-nucleotidase (UMP) | H2O + UMP -> Phosphate + Uridine | cytosol | 3.1.3.5 | WP_006787474.1 or WP_040851707.1 | -
Uridine kinase  ATPUridine | ATP + Uridine -> ADP + H+ + UMP | cytosol | 2.7.1.48 | - | -
UMP kinase | ATP + UMP <-> ADP + UDP | cytosol | 2.7.4.4 | WP_006787095.1 or WP_040852774.1 | -
Cytidylate kinase (CMP) | ATP + CMP <-> ADP + CDP | cytosol | 2.7.4.25 | WP_006787095.1 or WP_040852774.1 | -
Nucleoside-diphosphate kinase (ATP:CDP) | ATP + CDP <-> ADP + CTP | cytosol | 2.7.4.6 | WP_006786761.1 or WP_006788163.1 | -
Nucleoside-triphosphatase (CTP) | CTP + H2O -> CDP + H+ + Phosphate | cytosol | 3.6.1.5 | WP_006787511.1 | -
Ribonucleoside-diphosphate reductase (CDP) | CDP + Reduced thioredoxin -> DCDP + H2O + Oxidized thioredoxin | cytosol | 1.17.4.1 | WP_006788131.1 or WP_006788162.1 or WP_006788503.1 | -
Cytidylate kinase (dCMP) | ATP + DCMP <-> ADP + DCDP | cytosol | 2.7.4.25 | WP_006787095.1 or WP_040852774.1 | -
Nucleoside-diphosphate kinase (ATP:dCDP) | ATP + DCDP <-> ADP + DCTP | cytosol | 2.7.4.6 | WP_006786761.1 or WP_006788163.1 | -
DCTP deaminase | DCTP + H+ + H2O -> DUTP + Ammonium | cytosol | 3.5.4.13 | WP_006787011.1 | -
DUTP diphosphatase | DUTP + H2O -> DUMP + H+ + Diphosphate | cytosol | 3.6.1.23 | WP_006787213.1 | -
5'-nucleotidase (dUMP) | DUMP + H2O -> Deoxyuridine + Phosphate | cytosol | 3.1.3.89 | WP_006787474.1 or WP_040851707.1 | -
Deoxyuridine kinase (ATP:Deoxyuridine) | ATP + Deoxyuridine -> ADP + DUMP + H+ | cytosol | 2.7.1.21 | - | -
Thymidylate synthase | DUMP + 5,10-Methylenetetrahydrofolate -> 7,8-Dihydrofolate + DTMP | cytosol | 2.1.1.45 | WP_006788539.1 | -
DTMP kinase | ATP + DTMP <-> ADP + DTDP | cytosol | 2.7.4.9 | WP_006788545.1 | -
Nucleoside-diphosphate kinase (ATP:dTDP) | ATP + DTDP <-> ADP + DTTP | cytosol | 2.7.4.6 | WP_006786761.1 or WP_006788163.1 | -
Nucleoside triphosphate pyrophosphorylase (dttp) | DTTP + H2O -> DTMP + H+ + Diphosphate | cytosol | 3.6.1.19 | WP_006786942.1 | -
5'-nucleotidase (dTMP) | DTMP + H2O -> Phosphate + Thymidine | cytosol | 3.1.3.89 | WP_006787474.1 or WP_040851707.1 | -
Thymidine kinase (ATP:thymidine) | ATP + Thymidine -> ADP + DTMP + H+ | cytosol | 2.7.1.21 | - | -
Uridylate kinase (dUMP) | ATP + DUMP <-> ADP + DUDP | cytosol | 2.7.4.9 | WP_006787095.1 | -
Nucleoside-diphosphate kinase (ATP:dUDP) | ATP + DUDP <-> ADP + DUTP | cytosol | 2.7.4.6 | WP_006786761.1 or WP_006788163.1 | -
Nucleoside triphosphate pyrophosphorylase (dctp) | DCTP + H2O -> DCMP + H+ + Diphosphate | cytosol | 3.6.1.65 | WP_006786942.1 | -
5'-nucleotidase (dCMP) | DCMP + H2O -> Deoxycytidine + Phosphate | cytosol | 3.1.3.89 | WP_006787474.1 or WP_040851707.1 | -
Nucleoside triphosphate pyrophosphorylase (ctp) | CTP + H2O -> CMP + H+ + Diphosphate | cytosol | 3.6.1.8 | WP_006786942.1 | -
Diguanylate cyclase | 2 GTP -> 2 Diphosphate + Cyclic diguanosine monophosphate | cytosol | - | WP_006786286.1 or WP_006786472.1 or WP_006786501.1 or WP_006786606.1 or WP_006787167.1 or WP_006787193.1 or WP_006787611.1 or WP_006787860.1 or WP_006787871.1 or WP_006787876.1 or WP_006788052.1 or WP_006788525.1 or WP_006788612.1 | -
GTP amine hydrolysis (spontaneous) | GTP + H+ + H2O -> Ammonium + XTP | cytosol | - | none (spontaneous) | -
Nucleoside triphosphate pyrophosphorylase (xtp) | H2O + XTP -> H+ + Diphosphate + Xanthosine 5'-phosphate | cytosol | 3.6.1.66 | WP_083824630.1 | -
5'-nucleotidase (XMP) | H2O + Xanthosine 5'-phosphate -> Phosphate + Xanthosine | cytosol | 3.1.3.5 | WP_006787474.1 or WP_040851707.1 | -
Guanylate cyclase | GTP -> 3',5'-Cyclic GMP + Diphosphate | cytosol | 4.6.1.2 | WP_083824538.1 | -
3',5'-cyclic-nucleotide phosphodiesterase | 3',5'-Cyclic GMP + H2O -> GMP + H+ | cytosol | 3.1.4.35 | WP_006786857.1 | -
Guanylate kinase (GMP:ATP) | ATP + GMP <-> ADP + GDP | cytosol | 2.7.4.8 | WP_006788506.1 | -
5'-nucleotidase (GMP) | GMP + H2O -> Guanosine + Phosphate | cytosol | 3.1.3.5 | WP_006787474.1 or WP_040851707.1 | -
Guanine phosphoribosyltransferase | Guanine + 5-Phospho-alpha-D-ribose 1-diphosphate -> GMP + Diphosphate | cytosol | 2.4.2.8 | WP_040851524.1 | -
Linear diguanylate phosphodiesterase | H2O + 5-Phosphoguanylyl(3->5)guanosine -> 2 GMP + H+ | cytosol | - | - | -
Nucleoside-diphosphate kinase (ATP:GDP) | ATP + GDP <-> ADP + GTP | cytosol | 2.7.4.6 | WP_006786761.1 or WP_006788163.1 | -
Nucleoside-diphosphate kinase (ATP:UDP) | ATP + UDP <-> ADP + UTP | cytosol | 2.7.4.6 | WP_006786761.1 or WP_006788163.1 | -
Nucleoside triphosphate pyrophosphorylase (utp) | H2O + UTP -> H+ + Diphosphate + UMP | cytosol | 3.6.1.8 | WP_006786942.1 | -
Nicotinate-nucleotide adenylyltransferase | ATP + H+ + Nicotinate D-ribonucleotide <-> Deamino-NAD+ + Diphosphate | cytosol | 2.7.7.18 | WP_006786820.1 | -
5'-nucleotidase (CMP) | CMP + H2O -> Cytidine + Phosphate | cytosol | 3.1.3.91 | WP_006787474.1 or WP_040851707.1 | -
ATP:cytidine 5'-phosphotransferase | ATP + Cytidine -> ADP + CMP + H+ | cytosol | 2.7.1.48 | - | -
5'-nucleotidase (AMP) | AMP + H2O -> Adenosine + Phosphate | cytosol | 3.1.3.5 | WP_006787474.1 or WP_040851707.1 | -
Adenosine kinase | Adenosine + ATP -> ADP + AMP + H+ | cytosol | 2.7.1.74 | WP_006788163.1 | -
Nucleoside-triphosphatase (GTP) | GTP + H2O -> GDP + H+ + Phosphate | cytosol | 3.6.5.6 | WP_006787511.1 | -
Nucleoside triphosphate pyrophosphorylase (gtp) | GTP + H2O -> GMP + H+ + Diphosphate | cytosol | 3.6.1.8 | WP_006786541.1 or WP_006786942.1 | -
Nucleoside triphosphate pyrophosphorylase (atp) | ATP + H2O -> AMP + H+ + Diphosphate | cytosol | 3.6.1.8 | WP_006786942.1 | -
Ribonucleoside-diphosphate reductase (ADP) | ADP + Reduced thioredoxin -> DADP + H2O + Oxidized thioredoxin | cytosol | 1.17.4.1 | WP_006788131.1 or WP_006788162.1 or WP_006788503.1 | -
Deoxyadenylate kinase | ATP + DAMP <-> ADP + DADP | cytosol | 2.7.4.3 | WP_006788163.1 or WP_006788412.1 | -
Nucleoside-diphosphate kinase (ATP:dADP) | ATP + DADP <-> ADP + DATP | cytosol | 2.7.4.6 | WP_006786761.1 or WP_006788163.1 | -
DATP amine hydrolysis (spontaneous) | DATP + H+ + H2O -> DITP + Ammonium | cytosol | - | none (spontaneous) | -
Nucleoside triphosphate pyrophosphorylase (ditp) | DITP + H2O -> DIMP + H+ + Diphosphate | cytosol | 3.6.1.66 | WP_083824630.1 | -
5'-nucleotidase (dIMP) | DIMP + H2O -> Deoxyinosine + Phosphate | cytosol | - | WP_006787474.1 | -
Nucleoside triphosphate pyrophosphorylase (datp) | DATP + H2O -> DAMP + H+ + Diphosphate | cytosol | 3.6.1.19 | WP_006786942.1 | -
5'-nucleotidase (dAMP) | DAMP + H2O -> Deoxyadenosine + Phosphate | cytosol | 3.1.3.89 | WP_006787474.1 or WP_040851707.1 | -
Ribonucleoside-diphosphate reductase (GDP) | GDP + Reduced thioredoxin -> DGDP + H2O + Oxidized thioredoxin | cytosol | 1.17.4.1 | WP_006788131.1 or WP_006788162.1 or WP_006788503.1 | -
Deoxyguanylate kinase (dGMP:ATP) | ATP + DGMP <-> ADP + DGDP | cytosol | 2.7.4.8 | WP_006788506.1 | -
Nucleoside-diphosphate kinase (ATP:dGDP) | ATP + DGDP <-> ADP + DGTP | cytosol | 2.7.4.6 | WP_006786761.1 or WP_006788163.1 | -
Nucleoside triphosphate pyrophosphorylase (dgtp) | DGTP + H2O -> DGMP + H+ + Diphosphate | cytosol | 3.6.1.19 | WP_006786541.1 or WP_006786942.1 | -
5'-nucleotidase (dGMP) | DGMP + H2O -> Deoxyguanosine + Phosphate | cytosol | 3.1.3.89 | WP_006787474.1 or WP_040851707.1 | -
Nucleoside triphosphate tripolyhydrolase | DGTP + H2O -> Deoxyguanosine + Inorganic triphosphate | cytosol | 3.1.5.1 | WP_006786956.1 | -
Ribonucleoside-diphosphate reductase (UDP) | Reduced thioredoxin + UDP -> DUDP + H2O + Oxidized thioredoxin | cytosol | 1.17.4.1 | WP_006788131.1 or WP_006788162.1 or WP_006788503.1 | -

Genes: WP_006788163.1, WP_006786640.1, WP_083824538.1, WP_006786698.1, WP_006787492.1, WP_006787238.1, WP_040851426.1, WP_006787095.1, WP_040852774.1, WP_006788412.1, WP_006787011.1, WP_006788506.1, WP_006786286.1, WP_006786472.1, WP_006786501.1, WP_006786606.1, WP_006787167.1, WP_006787193.1, WP_006787611.1, WP_006787860.1, WP_006787871.1, WP_006787876.1, WP_006788052.1, WP_006788525.1, WP_006788612.1, WP_006788545.1, WP_006787213.1, WP_040851524.1, WP_006786761.1, WP_006786820.1, WP_006787474.1, WP_040851707.1, WP_006787511.1, WP_006786541.1, WP_006786942.1, WP_083824630.1, WP_006786956.1, WP_006786857.1, WP_006788131.1, WP_006788162.1, WP_006788503.1, WP_006788539.1, WP_006788145.1

Subsystem: Nucleotide Salvage Pathway